Tricarboxylic acid cycle in Mastigocoleus testarum BC008

Class: Carbohydrate metabolism. Proteins placed by automatic annotation (unreviewed entries).

Sub-pathway: isocitrate from oxaloacetate
Step 1 of 2: citrate synthase (unknown stereospecificity) (EC 2.3.3.16); citrate (Si)-synthase (EC 2.3.3.1). Genes: BC008_43345 (A0A0V7ZQW9)
  oxaloacetate + acetyl-CoA + H2O = citrate + CoA + H(+) [RHEA:16845]
Step 2 of 2: aconitate hydratase (EC 4.2.1.3); 2-methylisocitrate dehydratase (EC 4.2.1.99). Genes: BC008_07630 (A0A0V7ZBK5)
  citrate = D-threo-isocitrate [RHEA:10336]
  (2S,3R)-3-hydroxybutane-1,2,3-tricarboxylate = 2-methyl-cis-aconitate + H2O [RHEA:17941]
